Organism: Sphingosinicella soli. Proteins placed by automatic annotation (unreviewed entries).

Sub-pathway: IMP from 5-formamido-1-(5-phospho-D-ribosyl)imidazole-4-carboxamide
Step 1 of 1: IMP cyclohydrolase (EC 3.5.4.10); phosphoribosylaminoimidazolecarboxamide formyltransferase (EC 2.1.2.3). Genes: purH (GGQ98_001156, A0A7W7B0D9)
  IMP + H2O = 5-formamido-1-(5-phospho-D-ribosyl)imidazole-4-carboxamide [RHEA:18445]
  (6R)-10-formyltetrahydrofolate + 5-amino-1-(5-phospho-beta-D-ribosyl)imidazole-4-carboxamide = 5-formamido-1-(5-phospho-D-ribosyl)imidazole-4-carboxamide + (6S)-5,6,7,8-tetrahydrofolate [RHEA:22192]

Sub-pathway: N(1)-(5-phospho-D-ribosyl)glycinamide from 5-phospho-alpha-D-ribose 1-diphosphate
Step 1 of 2: amidophosphoribosyltransferase (EC 2.4.2.14). Genes: purF (GGQ98_000775, A0A7W7AZD9)
  5-phospho-beta-D-ribosylamine + L-glutamate + diphosphate = 5-phospho-alpha-D-ribose 1-diphosphate + L-glutamine + H2O [RHEA:14905]
Step 2 of 2: phosphoribosylamine--glycine ligase (EC 6.3.4.13). Genes: purD (GGQ98_002596, A0A7W7B2S7)
  5-phospho-beta-D-ribosylamine + glycine + ATP = N(1)-(5-phospho-beta-D-ribosyl)glycinamide + ADP + phosphate + H(+) [RHEA:17453]

Sub-pathway: N(2)-formyl-N(1)-(5-phospho-D-ribosyl)glycinamide from N(1)-(5-phospho-D-ribosyl)glycinamide (10-formyl THF route)
Step 1 of 1: phosphoribosylglycinamide formyltransferase 1 (EC 2.1.2.2). Genes: purN (GGQ98_000961, A0A7W7B1L3)
  N(1)-(5-phospho-beta-D-ribosyl)glycinamide + (6R)-10-formyltetrahydrofolate = N(2)-formyl-N(1)-(5-phospho-beta-D-ribosyl)glycinamide + (6S)-5,6,7,8-tetrahydrofolate + H(+) [RHEA:15053]

Sub-pathway: 5-amino-1-(5-phospho-D-ribosyl)imidazole from N(2)-formyl-N(1)-(5-phospho-D-ribosyl)glycinamide
Step 1 of 2: phosphoribosylformylglycinamidine synthase (EC 6.3.5.3). Genes: purS (GGQ98_002351, A0A7W7B2D3), purL (GGQ98_003082, A0A7W7B3Q8)
  N(2)-formyl-N(1)-(5-phospho-beta-D-ribosyl)glycinamide + L-glutamine + ATP + H2O = 2-formamido-N(1)-(5-O-phospho-beta-D-ribosyl)acetamidine + L-glutamate + ADP + phosphate + H(+) [RHEA:17129]
Step 1 of 2: phosphoribosylformylglycinamidine synthase (EC 6.3.5.3); glutaminase (EC 3.5.1.2). Genes: purQ (GGQ98_002352, A0A7W7B2B7)
  N(2)-formyl-N(1)-(5-phospho-beta-D-ribosyl)glycinamide + L-glutamine + ATP + H2O = 2-formamido-N(1)-(5-O-phospho-beta-D-ribosyl)acetamidine + L-glutamate + ADP + phosphate + H(+) [RHEA:17129]
  L-glutamine + H2O = L-glutamate + NH4(+) [RHEA:15889]
Step 2 of 2: phosphoribosylformylglycinamidine cyclo-ligase (EC 6.3.3.1). Genes: purM (GGQ98_000960, A0A7W7B1M2)
  2-formamido-N(1)-(5-O-phospho-beta-D-ribosyl)acetamidine + ATP = 5-amino-1-(5-phospho-beta-D-ribosyl)imidazole + ADP + phosphate + H(+) [RHEA:23032]

Sub-pathway: 5-amino-1-(5-phospho-D-ribosyl)imidazole-4-carboxylate from 5-amino-1-(5-phospho-D-ribosyl)imidazole (N5-CAIR route)
Step 1 of 2: 5-(carboxyamino)imidazole ribonucleotide synthase (EC 6.3.4.18). Genes: purK (GGQ98_001422, A0A7W7F5Y4)
  5-amino-1-(5-phospho-beta-D-ribosyl)imidazole + hydrogencarbonate + ATP = 5-carboxyamino-1-(5-phospho-D-ribosyl)imidazole + ADP + phosphate + 2 H(+) [RHEA:19317]
Step 2 of 2: 5-(carboxyamino)imidazole ribonucleotide mutase (EC 5.4.99.18). Genes: purE (GGQ98_001423, A0A7W7F6P6)
  5-carboxyamino-1-(5-phospho-D-ribosyl)imidazole + H(+) = 5-amino-1-(5-phospho-D-ribosyl)imidazole-4-carboxylate [RHEA:13193]

Sub-pathway: 5-amino-1-(5-phospho-D-ribosyl)imidazole-4-carboxamide from 5-amino-1-(5-phospho-D-ribosyl)imidazole-4-carboxylate
Step 1 of 2: phosphoribosylaminoimidazolesuccinocarboxamide synthase (EC 6.3.2.6). Genes: purC (GGQ98_002348, A0A7W7F6V6)
  5-amino-1-(5-phospho-D-ribosyl)imidazole-4-carboxylate + L-aspartate + ATP = (2S)-2-[5-amino-1-(5-phospho-beta-D-ribosyl)imidazole-4-carboxamido]succinate + ADP + phosphate + 2 H(+) [RHEA:22628]
Step 2 of 2: adenylosuccinate lyase (EC 4.3.2.2). Genes: GGQ98_002963 (A0A7W7B3H3)
  (2S)-2-[5-amino-1-(5-phospho-beta-D-ribosyl)imidazole-4-carboxamido]succinate = 5-amino-1-(5-phospho-beta-D-ribosyl)imidazole-4-carboxamide + fumarate [RHEA:23920]
  N(6)-(1,2-dicarboxyethyl)-AMP = fumarate + AMP [RHEA:16853]

Sub-pathway: formate from 10-formyl-5,6,7,8-tetrahydrofolate
Step 1 of 1: formyltetrahydrofolate deformylase (EC 3.5.1.10). Genes: purU (GGQ98_000572, A0A7W7F5W7), purU (GGQ98_002482, A0A7W7F6S1)
  (6R)-10-formyltetrahydrofolate + H2O = (6S)-5,6,7,8-tetrahydrofolate + formate + H(+) [RHEA:19833]

Pathway: IMP biosynthesis via de novo pathway (purine metabolism) in Sphingosinicella soli.
